Thiamine diphosphate biosynthesis in Novosphingobium piscinae

Class: Cofactor biosynthesis. Proteins placed by automatic annotation (unreviewed entries).

Sub-pathway: thiamine phosphate from 4-amino-2-methyl-5-diphosphomethylpyrimidine and 4-methyl-5-(2-phosphoethyl)-thiazole
Step 1 of 1: thiamine phosphate synthase (EC 2.5.1.3). Genes: thiE (H7F53_05330, A0A7X1FX31)
  4-methyl-5-(2-phosphooxyethyl)-thiazole + 4-amino-2-methyl-5-(diphosphooxymethyl)pyrimidine + H(+) = thiamine phosphate + diphosphate [RHEA:22328]
  2-(2-carboxy-4-methylthiazol-5-yl)ethyl phosphate + 4-amino-2-methyl-5-(diphosphooxymethyl)pyrimidine + 2 H(+) = thiamine phosphate + CO2 + diphosphate [RHEA:47848]
  2-[(2R,5Z)-2-carboxy-4-methylthiazol-5(2H)-ylidene]ethyl phosphate + 4-amino-2-methyl-5-(diphosphooxymethyl)pyrimidine + 2 H(+) = thiamine phosphate + CO2 + diphosphate [RHEA:47844]

Sub-pathway: thiamine diphosphate from thiamine phosphate
Step 1 of 1: thiamine-phosphate kinase (EC 2.7.4.16). Genes: thiL (H7F53_06210, A0A7X1KPH4)
  thiamine phosphate + ATP = thiamine diphosphate + ADP [RHEA:15913]

Not placed at a step:
Member: phosphomethylpyrimidine synthase (EC 4.1.99.17). Genes: thiC (H7F53_16040, A0A7X1KRK6)
  5-amino-1-(5-phospho-beta-D-ribosyl)imidazole + S-adenosyl-L-methionine = 4-amino-2-methyl-5-(phosphooxymethyl)pyrimidine + CO + 5'-deoxyadenosine + formate + L-methionine + 3 H(+) [RHEA:24840]
Member: thiazole synthase (EC 2.8.1.10). Genes: thiS (H7F53_15460, A0A7X1G0T1)
  [ThiS sulfur-carrier protein]-C-terminal-Gly-aminoethanethioate + 2-iminoacetate + 1-deoxy-D-xylulose 5-phosphate = [ThiS sulfur-carrier protein]-C-terminal Gly-Gly + 2-[(2R,5Z)-2-carboxy-4-methylthiazol-5(2H)-ylidene]ethyl phosphate + 2 H2O + H(+) [RHEA:26297]
Other members. Genes: thiD (H7F53_12575, A0A7X1FZR2)
